Ubiquinone and other terpenoid-quinone biosynthesis in Vescimonas coprocola
Subsystem of 2714355.3 (emmamglass/ProbioticsAndWomensHealth), a genome-scale metabolic model of Vescimonas coprocola. It holds 7 reactions and 8 genes.
The model file names no subsystems; reactions are grouped by the subsystem or pathway that their identifiers have in BiGG, VMH, KEGG or MetaCyc, so a group may be only a fragment of its pathway.
The model names genes by KEGG entries, such as mdv:C5Q96_00430. These are probably homologs, not this organism's own genes.

1. Tyrosine Transaminase (rxn37937_c), EC 2.6.1.1, 2.6.1.5, 2.6.1.57
   2-Oxoglutarate + L-Tyrosine ⇌ p-hydroxyphenylpyruvate + L-Glutamate  (cytosol)
   Genes: mdv:C5Q96_00430 or tro:trd_1303 or ova:OBV_25710 or mdv:C5Q96_04700

2. R08774 (rxn15783_c), EC 2.1.1.201
   2-Polyprenyl-6-methoxy-1,4-benzoquinone + S-Adenosyl-L-methionine ⇌ 2-Polyprenyl-3-methyl-6-methoxy-1,4-benzoquinone + S-Adenosyl-homocysteine + H+  (cytosol)
   Genes: tbh:Tbon_07090 or haer:DU502_03225

3. S-Adenosyl-L-Methione:Demethylmenaquinone Methyltransferase (rxn06831_c), EC 2.1.1.163
   2dmmq7 + S-Adenosyl-L-methionine ⇌ S-Adenosyl-homocysteine + H+ + mql7  (cytosol)
   Genes: tbh:Tbon_07090 or haer:DU502_03225

4. S-adenosyl-L-methione:demethylmenaquinol methyltransferase (rxn16584_c), EC 2.1.1.163
   Demethylmenaquinol + S-Adenosyl-L-methionine ⇌ S-Adenosyl-homocysteine + H+ + Menaquinol  (cytosol)
   Genes: tbh:Tbon_07090 or haer:DU502_03225

5. Nadh:Menaquinone Oxidoreductase (rxn11156_c), EC 1.6.5.2
   mql7 + NADH + H+ ⇌ Menaquinol + NAD  (cytosol)
   Genes: sta:STHERM_c06030 or lgl:AO203_08005

6. rxn03397_c, EC 2.1.1.201
   2-Octaprenyl-6-methoxy-1,4-benzoquinone + S-Adenosyl-L-methionine → 2-Octaprenyl-3-methyl-6-methoxy-1,4-benzoquinone + S-Adenosyl-homocysteine + H+  (cytosol)
   Genes: tbh:Tbon_07090 or haer:DU502_03225

7. rxn04674 (rxn04674_c), EC 2.1.1.163
   Demethylphylloquinone + S-Adenosyl-L-methionine → Vitamin K1 + S-Adenosyl-homocysteine + H+  (cytosol)
   Genes: tbh:Tbon_07090 or haer:DU502_03225

Genes: mdv:C5Q96_00430, tro:trd_1303, ova:OBV_25710, mdv:C5Q96_04700, sta:STHERM_c06030, lgl:AO203_08005, tbh:Tbon_07090, haer:DU502_03225